Target: Psmd2
Organism: Mus musculus (translated from human by orthology)
Evidence: text mining, prediction, high-throughput screens or automatic expansion of pathway diagrams; not curated as such by hand
Identifier: Q8VDM4
Protein name: 26S proteasome non-ATPase regulatory subunit 2

Text-mined or predicted regulation:
1. E2f4 (Transcription factor E2F4) regulates transcription of Psmd2 [ARACNe-GTEx, HTRIdb, PAZAR, DoRothEA confidence D; PMID 17531812]
2. Transcription factors without a cited paper, each regulates transcription of Psmd2: E2f1, Ets1 [PAZAR, DoRothEA confidence D]